Organism: Oryzomonas japonica. Proteins placed by automatic annotation (unreviewed entries).

Member: glucose-1-phosphate adenylyltransferase (EC 2.7.7.27). Genes: glgC (F6V25_09450, A0A7J4ZR13)
  alpha-D-glucose 1-phosphate + ATP + H(+) = ADP-alpha-D-glucose + diphosphate [RHEA:12120]
Member: starch synthase (EC 2.4.1.21). Genes: glgA (F6V25_12950, A0A7J4ZNN0)
  [(1->4)-alpha-D-glucosyl](n) + ADP-alpha-D-glucose = [(1->4)-alpha-D-glucosyl](n+1) + ADP + H(+) [RHEA:18189]

Pathway: glycogen biosynthesis (glycan biosynthesis) in Oryzomonas japonica.
